# Carbohydrate metabolism > nucleotide sugar biosynthesis > GDP-D-mannose biosynthesis

Organism: Actinidia chinensis
Source: MapMan bin assignment (PLAZA 5.0)

Carbohydrate metabolism > nucleotide sugar biosynthesis > GDP-D-mannose biosynthesis > GDP-D-mannose pyrophosphorylase (VTC1) (1):
Actinidia02374

Carbohydrate metabolism > nucleotide sugar biosynthesis > GDP-D-mannose biosynthesis > GDP-D-mannose pyrophosphorylase activator (KONJAC) (4):
Actinidia36057, Actinidia34962, Actinidia06048, Actinidia19079

Carbohydrate metabolism > nucleotide sugar biosynthesis > GDP-D-mannose biosynthesis > GDP-D-mannose pyrophosphohydrolase (NUDT9) (1):
Actinidia20468

Identifier: 3.13.1
Parent bin: Carbohydrate metabolism > nucleotide sugar biosynthesis
Child terms with annotated genes: Carbohydrate metabolism > nucleotide sugar biosynthesis > GDP-D-mannose biosynthesis > GDP-D-mannose pyrophosphorylase (VTC1) (1); Carbohydrate metabolism > nucleotide sugar biosynthesis > GDP-D-mannose biosynthesis > GDP-D-mannose pyrophosphorylase activator (KONJAC) (4); Carbohydrate metabolism > nucleotide sugar biosynthesis > GDP-D-mannose biosynthesis > GDP-D-mannose pyrophosphohydrolase (NUDT9) (1)
